Sulfur metabolism - Fluviispira sanaruensis
KEGG pathway sbf00920
Organism: Fluviispira sanaruensis (Prokaryotes > Bacteria > Bdellovibrionota > Fluviispira)
The steps and any description are KEGG's general ones. This genome's genes are matched to them by orthology.
Class: Metabolism > Energy metabolism

[Reactions]
  O-Acetyl-L-serine + Hydrogen sulfide => L-Cysteine. O-Acetyl-L-serine + Hydrogen sulfide <=> L-Cysteine + Acetate (R00897, EC 2.5.1.47). Catalysed by cysteine synthase: JCM31447_24900.
  O-Succinyl-L-homoserine + Hydrogen sulfide => Succinate + L-Homocysteine. O-Succinyl-L-homoserine + Hydrogen sulfide <=> L-Homocysteine + Succinate (R01288, EC 2.5.1.48). Catalysed by cystathionine gamma-synthase: JCM31447_24000.
  L-Homoserine => O-Succinyl-L-homoserine. Succinyl-CoA + L-Homoserine <=> CoA + O-Succinyl-L-homoserine (R01777, EC 2.3.1.46). Catalysed by homoserine O-acetyltransferase/O-succinyltransferase: JCM31447_24010.
